Coenzyme A biosynthesis in Cochleicola gelatinilyticus

Class: Cofactor biosynthesis. Proteins placed by automatic annotation (unreviewed entries).

Sub-pathway: CoA from (R)-pantothenate
Step 1 of 5: pantothenate kinase (EC 2.7.1.33). Genes: coaX (ULVI_03500, A0A167IMA4)
  (R)-pantothenate + ATP = (R)-4'-phosphopantothenate + ADP + H(+) [RHEA:16373]
Step 3 of 5: phosphopantothenoylcysteine decarboxylase (EC 4.1.1.36); phosphopantothenate--cysteine ligase (CTP) (EC 6.3.2.5). Genes: coaBC (ULVI_07995, A0A167HEK6)
  N-[(R)-4-phosphopantothenoyl]-L-cysteine + H(+) = (R)-4'-phosphopantetheine + CO2 [RHEA:16793]
  (R)-4'-phosphopantothenate + L-cysteine + CTP = N-[(R)-4-phosphopantothenoyl]-L-cysteine + CMP + diphosphate + H(+) [RHEA:19397]
Step 4 of 5: pantetheine-phosphate adenylyltransferase (EC 2.7.7.3). Genes: coaD (ULVI_00795, A0A167KC52)
  (R)-4'-phosphopantetheine + ATP + H(+) = 3'-dephospho-CoA + diphosphate [RHEA:19801]
Step 5 of 5: dephospho-CoA kinase (EC 2.7.1.24). Genes: coaE (ULVI_08025, A0A167HES4)
  3'-dephospho-CoA + ATP = ADP + CoA + H(+) [RHEA:18245]
